EMBL GEMs Melghirimyces thermohalophilus DSM 45514: Citric Acid Cycle
Organism: Melghirimyces thermohalophilus DSM 45514
13 reactions and 23 genes.
The model file names no subsystems; reactions are grouped by the subsystem or pathway that their identifiers have in BiGG, VMH, KEGG or MetaCyc, so a group may be only a fragment of its pathway.

1. Oxoglutarate dehydrogenase (dihydrolipoamide S-succinyltransferase), EC 2.3.1.61
   Coenzyme A + S Succinyldihydrolipoamide => Succinyl-CoA + Dihydrolipoamide  (cytosol)
   Genes: WP_091566452.1

2. Succinyl-CoA synthetase (ADP-forming), EC 6.2.1.5
   ATP + Coenzyme A + Succinate <=> ADP + Phosphate + Succinyl-CoA  (cytosol)
   Genes: WP_091566514.1 and WP_091566516.1

3. Fumarase, EC 4.2.1.2
   Fumarate + H2O <=> L-Malate  (cytosol)
   Genes: WP_091567022.1 or WP_091573102.1 or (WP_091566442.1 and WP_091566444.1)

4. Malate dehydrogenase, EC 1.1.1.37
   L-Malate + Nicotinamide adenine dinucleotide <=> H+ + Nicotinamide adenine dinucleotide - reduced + Oxaloacetate  (cytosol)
   Genes: WP_091569885.1 or WP_091571027.1

5. Citrate synthase, EC 2.3.3.3
   Acetyl-CoA + H2O + Oxaloacetate => Citrate + Coenzyme A + H+  (cytosol)
   Genes: WP_091569880.1 or WP_091573094.1

6. Aconitase, EC 4.2.1.3
   Citrate <=> Isocitrate  (cytosol)
   Genes: WP_091567204.1

7. Aconitase (half-reaction B, Isocitrate hydro-lyase), EC 4.2.1.3
   Cis-Aconitate + H2O <=> Isocitrate  (cytosol)
   Genes: WP_091567204.1 or WP_091570861.1

8. Isocitrate dehydrogenase (NADP), EC 1.1.1.42
   Isocitrate + Nicotinamide adenine dinucleotide phosphate <=> 2-Oxoglutarate + CO2 + Nicotinamide adenine dinucleotide phosphate - reduced  (cytosol)
   Genes: WP_091567851.1 or WP_091569882.1

9. 2-Oxogluterate dehydrogenase, EC 2.3.1.61
   2-Oxoglutarate + Coenzyme A + Nicotinamide adenine dinucleotide => CO2 + Nicotinamide adenine dinucleotide - reduced + Succinyl-CoA  (cytosol)
   Genes: WP_091570108.1 and WP_091570110.1 and WP_091571965.1

10. 2 oxoglutarate decarboxylase, EC 4.1.1.71
   2-Oxoglutarate + H+ => CO2 + Succinic semialdehyde  (cytosol)
   Genes: WP_091568177.1

11. Aconitase (half-reaction A, Citrate hydro-lyase), EC 4.2.1.3
   Citrate <=> Cis-Aconitate + H2O  (cytosol)
   Genes: WP_091567204.1 or WP_091570861.1

12. Malate dehydrogenase (ubiquinone 8 as acceptor)
   L-Malate + Ubiquinone-8 => Oxaloacetate + Ubiquinol-8  (cytosol)
   Genes: WP_091571676.1

13. Succinate dehydrogenase, EC 1.3.5.1
   Flavin adenine dinucleotide reduced + Fumarate => Flavin adenine dinucleotide oxidized + Succinate  (cytosol)
   Genes: WP_091567025.1 and WP_091567027.1 and WP_091567029.1

Genes: WP_091567204.1, WP_091570861.1, WP_091566452.1, WP_091570108.1, WP_091570110.1, WP_091571965.1, WP_091569880.1, WP_091573094.1, WP_091567022.1, WP_091573102.1, WP_091566442.1, WP_091566444.1, WP_091567851.1, WP_091569882.1, WP_091569885.1, WP_091571027.1, WP_091571676.1, WP_091568177.1, WP_091567025.1, WP_091567027.1, WP_091567029.1, WP_091566514.1, WP_091566516.1